Ubiquinone biosynthesis in Aquirufa nivalisilvae HME7025

Genome GCF_003143535.1 (Bacteroidota); 2 of 9 orthologous groups present.

- UbiA, 4-hydroxybenzoate polyprenyltransferase (COG0382; EC 2.5.1.39): HME7025_RS04850 (WP_109322559.1, 293 aa)
- UbiG, 2-polyprenyl-6-hydroxyphenol methylase (COG2227; EC 2.1.1.222): HME7025_RS00170 (WP_109321699.1, 295 aa), HME7025_RS05245 (WP_109322623.1, 200 aa), HME7025_RS08390 (WP_109323199.1, 256 aa), HME7025_RS11875 (WP_109324317.1, 245 aa)
Not found in this genome: UbiC (COG3161), UbiD (COG0043), UbiX (COG0163), UbiH (COG0654), AarF (COG0661), COQ7 (COG2941), COQ4 (COG5031)
